L-ascorbate biosynthesis in Streptomyces tateyamensis

Class: Cofactor biosynthesis. Proteins placed by automatic annotation (unreviewed entries).

Other members. Genes: C7C46_05930 (A0A2V4P7J1)
